Redox homeostasis > thiol-based redox regulation > thioredoxin reductase activities > ferredoxin-dependent thioredoxin reductase (FTR) complex > subunit alpha
Triticum dicoccoides, MapMan bin assignment (PLAZA 5.0)

Identifier: 10.4.1.2.1
Parent bin: Redox homeostasis > thiol-based redox regulation > thioredoxin reductase activities > ferredoxin-dependent thioredoxin reductase (FTR) complex

Genes assigned to this bin (4):
TRIDC6BG043070, TRIDC6AG036210, TRIDC2AG054140, TRIDC2BG056810
